A KEGG organism pathway
Organism: Pseudoalteromonas agarivorans (Prokaryotes > Bacteria > other Gammaproteobacteria > Pseudoalteromonas)
Genes are placed on KEGG's reference pathway by orthology. The organism may not use every step.

[Reactions]
  trans-Cinnamate => cis-3-(3-Carboxyethenyl)-3,5-cyclohexadiene-1,2-diol. trans-Cinnamate + Oxygen + NADH + H+ <=> cis-3-(3-Carboxyethenyl)-3,5-cyclohexadiene-1,2-diol + NAD+ (R06783, EC 1.14.12.19). Catalysed by 3-phenylpropionate/trans-cinnamate dioxygenase ferredoxin reductase component: hcaD (PAGA_a1709).
  Phenylpropanoate => cis-3-(Carboxy-ethyl)-3,5-cyclo-hexadiene-1,2-diol. Phenylpropanoate + Oxygen + NADH + H+ <=> cis-3-(Carboxy-ethyl)-3,5-cyclo-hexadiene-1,2-diol + NAD+ (R06782, EC 1.14.12.19). Catalysed by 3-phenylpropionate/trans-cinnamate dioxygenase ferredoxin reductase component: hcaD.
  Phenylpyruvate <=> L-Phenylalanine. L-Phenylalanine + 2-Oxoglutarate <=> Phenylpyruvate + L-Glutamate (R00694, EC 2.6.1.1, 2.6.1.9). Catalysed by aspartate aminotransferase: aspC (PAGA_a2671); histidinol-phosphate aminotransferase: hisC (PAGA_b0874).
  Phenylpyruvate => 2-Hydroxyphenylacetate. Phenylpyruvate + Oxygen <=> 2-Hydroxyphenylacetate + CO2 (R01372, EC 1.13.11.27). Catalysed by 4-hydroxyphenylpyruvate dioxygenase: hppD (PAGA_a1154).
  2-Phenylacetamide => Phenylacetic acid. 2-Phenylacetamide + H2O <=> Phenylacetic acid + Ammonia (R02540, EC 3.5.1.4). Catalysed by amidase: PAGA_b0402.
  L-Phenylalanine => 2-Phenylacetamide. L-Phenylalanine + Oxygen <=> 2-Phenylacetamide + CO2 (R00698, EC 1.11.1.21). Catalysed by catalase-peroxidase: katG (PAGA_b0146).
  L-Phenylalanine => L-Tyrosine. Tetrahydrobiopterin + L-Phenylalanine + Oxygen <=> Dihydrobiopterin + L-Tyrosine + H2O (R01795, EC 1.14.16.1). Catalysed by phenylalanine-4-hydroxylase: phhA (PAGA_a1266).

Name of this pathway: Phenylalanine metabolism - Pseudoalteromonas agarivorans
KEGG pathway paga00360
Class: Metabolism > Amino acid metabolism
